A KEGG organism pathway
Organism: Pseudodesulfovibrio sediminis (Prokaryotes > Bacteria > Thermodesulfobacteriota > Pseudodesulfovibrio)
Projected from a reference pathway through KEGG orthologs, so not all of it need apply to this organism.

[Reaction sequence 1]
(1) D-Fructose 6-phosphate => D-Glucosamine 6-phosphate. L-Glutamine + D-Fructose 6-phosphate <=> L-Glutamate + D-Glucosamine 6-phosphate (R00768, EC 2.6.1.16). Catalysed by glutamine---fructose-6-phosphate transaminase (isomerizing): PSDVSF_16690.
(2) D-Glucosamine 6-phosphate <=> alpha-D-Glucosamine 1-phosphate. alpha-D-Glucosamine 1-phosphate <=> D-Glucosamine 6-phosphate (R02060, EC 5.4.2.10). Catalysed by phosphoglucosamine mutase: glmM (PSDVSF_09140).
(3) alpha-D-Glucosamine 1-phosphate => N-Acetyl-alpha-D-glucosamine 1-phosphate. Acetyl-CoA + alpha-D-Glucosamine 1-phosphate <=> CoA + N-Acetyl-alpha-D-glucosamine 1-phosphate (R05332, EC 2.3.1.157). Catalysed by bifunctional UDP-N-acetylglucosamine pyrophosphorylase / glucosamine-1-phosphate N-acetyltransferase: glmU (PSDVSF_25880).
(4) N-Acetyl-alpha-D-glucosamine 1-phosphate => UDP-N-acetyl-alpha-D-glucosamine. UTP + N-Acetyl-alpha-D-glucosamine 1-phosphate <=> Diphosphate + UDP-N-acetyl-alpha-D-glucosamine (R00416, EC 2.7.7.23). Catalysed by bifunctional UDP-N-acetylglucosamine pyrophosphorylase / glucosamine-1-phosphate N-acetyltransferase: glmU.
(5) UDP-N-acetyl-alpha-D-glucosamine => UDP-N-acetyl-3-(1-carboxyvinyl)-D-glucosamine. Phosphoenolpyruvate + UDP-N-acetyl-alpha-D-glucosamine <=> UDP-N-acetyl-3-(1-carboxyvinyl)-D-glucosamine + Orthophosphate (R00660, EC 2.5.1.7). Catalysed by UDP-N-acetylglucosamine 1-carboxyvinyltransferase: murA (PSDVSF_09860), PSDVSF_23490.
(6) UDP-N-acetyl-3-(1-carboxyvinyl)-D-glucosamine => UDP-N-acetylmuramate. UDP-N-acetylmuramate + NAD+ <=> UDP-N-acetyl-3-(1-carboxyvinyl)-D-glucosamine + NADH + H+ (R03191, EC 1.3.1.98). Catalysed by UDP-N-acetylmuramate dehydrogenase: murB (PSDVSF_15980), murB1 (PSDVSF_23500). Alternatively: UDP-N-acetylmuramate + NADP+ <=> UDP-N-acetyl-3-(1-carboxyvinyl)-D-glucosamine + NADPH + H+ (R03192, EC 1.3.1.98). Catalysed by UDP-N-acetylmuramate dehydrogenase: murB, murB1.

[Reaction sequence 2]
(1) D-Fructose 6-phosphate <=> D-Mannose 6-phosphate. D-Mannose 6-phosphate <=> D-Fructose 6-phosphate (R00772, EC 5.3.1.8). Catalysed by mannose-1-phosphate guanylyltransferase / mannose-6-phosphate isomerase: PSDVSF_01130.
(2) D-Mannose 6-phosphate <=> D-Mannose 1-phosphate (R01818, EC 5.4.2.8). Catalysed by phosphomannomutase / phosphoglucomutase: PSDVSF_12780.
(3) D-Mannose 1-phosphate <=> GDP-mannose. GTP + D-Mannose 1-phosphate <=> Diphosphate + GDP-mannose (R00885, EC 2.7.7.13). Catalysed by mannose-1-phosphate guanylyltransferase / mannose-6-phosphate isomerase: PSDVSF_01130.

[Reaction sequence 3]
(1) UDP-glucose => UDP-glucuronate. UDP-glucose + H2O + 2 NAD+ <=> UDP-glucuronate + 2 NADH + 2 H+ (R00286, EC 1.1.1.22). Catalysed by UDPglucose 6-dehydrogenase: ugd_1 (PSDVSF_02940), ugd_2 (PSDVSF_23590).
(2) UDP-glucuronate <=> UDP-D-galacturonate (R01385, EC 5.1.3.6). Catalysed by UDP-glucuronate 4-epimerase: PSDVSF_22650.

[Reaction sequence 4 (genes listed for only part of it)]
(1) alpha-D-Glucose => alpha-D-Glucose 6-phosphate. Reaction R01786 or R02189. No gene is listed for this step.
(2) alpha-D-Glucose 6-phosphate <=> D-Glucose 1-phosphate. D-Glucose 1-phosphate <=> alpha-D-Glucose 6-phosphate (R00959, EC 5.4.2.2). Catalysed by phosphomannomutase / phosphoglucomutase: PSDVSF_12780.
(3) D-Glucose 1-phosphate <=> UDP-glucose. UTP + D-Glucose 1-phosphate <=> Diphosphate + UDP-glucose (R00289, EC 2.7.7.9). Catalysed by UTP--glucose-1-phosphate uridylyltransferase: galU (PSDVSF_09130), PSDVSF_23620.

[Further reactions]
UDP-glucuronate => UDP-D-xylose. UDP-glucuronate <=> UDP-D-xylose + CO2 (R01384, EC 4.1.1.35). Catalysed by UDP-glucuronate decarboxylase: PSDVSF_08590.
alpha-D-Galactose 1-phosphate <=> UDP-alpha-D-galactose. UDP-glucose + alpha-D-Galactose 1-phosphate <=> D-Glucose 1-phosphate + UDP-alpha-D-galactose (R00955, EC 2.7.7.12). Catalysed by UDPglucose--hexose-1-phosphate uridylyltransferase: PSDVSF_28460.
UDP-glucose <=> UDP-alpha-D-galactose (R00291, EC 5.1.3.2). Catalysed by UDP-glucose 4-epimerase: PSDVSF_20840.
UDP-N-acetyl-alpha-D-glucosamine <=> UDP-N-acetyl-D-mannosamine (R00420, EC 5.1.3.14). Catalysed by UDP-N-acetylglucosamine 2-epimerase (non-hydrolysing): PSDVSF_24490.
Chitobiose => N-Acetyl-D-glucosamine. Chitobiose + H2O <=> 2 N-Acetyl-D-glucosamine (R00022, EC 3.2.1.52). Catalysed by beta-N-acetylhexosaminidase: PSDVSF_33430.
alpha-D-Glucose 6-phosphate <=> beta-D-Fructose 6-phosphate (R02740, EC 5.3.1.9). Catalysed by glucose-6-phosphate isomerase: pgi (PSDVSF_29360).
alpha-D-Glucose 6-phosphate <=> D-Fructose 6-phosphate (R13199, EC 5.3.1.9). Catalysed by glucose-6-phosphate isomerase: pgi.
D-Mannose => D-Mannose 6-phosphate. Protein N(pi)-phospho-L-histidine + D-Mannose <=> Protein histidine + D-Mannose 6-phosphate (R02630, EC 2.7.1.191). Catalysed by mannose PTS system EIIA component: PSDVSF_04850; mannose PTS system EIID component: PSDVSF_17710.
D-Fructose => D-Fructose 6-phosphate. ATP + D-Fructose <=> ADP + D-Fructose 6-phosphate (R00760, EC 2.7.1.4). Catalysed by fructokinase: PSDVSF_19550.

[Other genes on the map]
PSDVSF_27550: N-acetylneuraminate synthase [K05304; EC 2.5.1.56, 2.5.1.57, 2.5.1.132]
PSDVSF_27440: aminotransferase DegT [K13017; EC 2.6.1.98]
PSDVSF_24170: UDP-N-acetyl glucosamine 2-epimerase [K13019; EC 5.1.3.23]
PSDVSF_17510: UDP-N-acetyl-D-galactosamine dehydrogenase [K02474; EC 1.1.1.136, 1.1.1.-]
spsE (PSDVSF_07840): N-acetylneuraminate synthase [K18430; EC 2.5.1.101]
PSDVSF_07520: GDP-mannose 4,6-dehydratase [K01711, K15856; EC 4.2.1.47, 1.1.1.281]

Name of this pathway: Amino sugar and nucleotide sugar metabolism - Pseudodesulfovibrio sediminis
KEGG pathway psef00520
Class: Metabolism > Glycan biosynthesis and metabolism

[Modules complete in this genome]
UDP-Gal biosynthesis, Gal => UDP-Gal (M00554)
UDP-GlcNAc biosynthesis, prokaryotes, Fru-6P => UDP-GlcNAc (M00909)
UDP-MurNAc biosynthesis, Fru-6P => UDP-MurNAc (M00995)
UDP-GlcA/GalA biosynthesis, UDP-Glc => UDP-GlcA => UDP-GalA (M00999)
UDP-Galf biosynthesis, UDP-Glc => UDP-Galf (M01004)
GDP-Man biosynthesis, Fru-6P => GDP-Man (M01000)
